Artificial in Homo sapiens
Subsystem of ecHepG2 (ecModels, ecHepG2), a genome-scale metabolic model of Homo sapiens. It holds 17 reactions.

1. human_ATPMaintenance
   ATP + H2O => ADP + Pi  (cytosol)

2. human_proteinPool
   0.0778 alanine + 0.0531 arginine + 0.0373 asparagine + 0.0373 aspartate + 0.014 cysteine + 0.0778 glutamate + 0.0442 glutamine + 0.0697 glycine + 0.0205 histidine + 0.0502 isoleucine + 0.095 leucine + 0.0716 lysine + 0.023 methionine + 0.0363 phenylalanine + 0.0499 proline + 0.0679 serine + 0.0526 threonine + 0.0096 tryptophan + 0.0274 tyrosine + 0.0674 valine => proteinPool  (cytosol)

3. HumanGrowth
   0.02 glycogen [cytosol] + 4.71 proteinPool [cytosol] + 80 growthMaintenance [cytosol] + 0.11 human_RNAPool [cytosol] + 0.09 human_DNAPool [cytosol] + lipidPool [cytosol] => biomass [extracellular]

4. humanGrowthTransport
   biomass => biomass  (extracellular)

5. human_GrowthMaintenance
   ATP + H2O => ADP + Pi + growthMaintenance  (cytosol)

6. human_DNAPool
   0.3 dAMP + 0.2 dCMP + 0.2 dGMP + 0.3 dTMP => human_DNAPool  (cytosol)

7. human_RNAPool
   0.18 AMP + 0.3 CMP + 0.34 GMP + 0.18 UMP => human_RNAPool  (cytosol)

8. ApproxPhosphatidate
   ATP + 2 palmitate + sn-glycerol-3-phosphate => AMP + PPi + phosphatidate  (cytosol)

9. ApproxCDPdiacylglycerol
   CTP + phosphatidate => PPi + CDP-diacylglycerol  (cytosol)

10. ApproxPSerine
   serine + CDP-diacylglycerol => CMP + phosphatidylserine  (cytosol)

11. PhosphatidylPool
   0.11 phosphatidylserine + 0.41 phosphatidylcholine + 0.38 phosphatidylethanolamine => phosphatidylPool  (cytosol)

12. lipidPool
   0.04 cholesterol + 0.12 phosphatidylPool + 0.05 fattyAcidPool => lipidPool  (cytosol)

13. ApproxPCholine
   choline + CDP-diacylglycerol => CMP + phosphatidylcholine  (cytosol)

14. ApproxPEthanolAmine
   ethanolamine + CDP-diacylglycerol => CMP + phosphatidylethanolamine  (cytosol)

15. FattyAcidPool
   H2O + 3 palmitate + sn-glycerol-3-phosphate => Pi + fattyAcidPool  (cytosol)

Boundary reactions, extracellular, leaves the system: biomass.

Boundary reactions, extracellular, enters the system: biomass.